GTPase KRas (Kras, UniProt P97914)

Organism: Rattus norvegicus

Reactions it takes part in
Son of sevenless homolog 1 => GTPase NRas + GTPase KRas + GTPase HRas
GTPase NRas + GTPase HRas + GTPase KRas => RAF proto-oncogene serine/threonine-protein kinase

Function
Ras proteins bind GDP/GTP and possess intrinsic GTPase activity (By similarity). Plays an important role in the regulation of cell proliferation (PubMed:3110778). Plays a role in promoting oncogenic events by inducing transcriptional silencing of tumor suppressor genes (TSGs) in colorectal cancer (CRC) cells in a ZNF304-dependent manner (By similarity).